Protoporphyrin-IX biosynthesis in Neisseria weaveri

Class: Porphyrin-containing compound metabolism. Proteins placed by automatic annotation (unreviewed entries).

Sub-pathway: 5-aminolevulinate from L-glutamyl-tRNA(Glu)
Step 1 of 2: glutamyl-tRNA reductase (EC 1.2.1.70). Genes: hemA (NCTC12742_00392, A0A3S4YPF4)
  (S)-4-amino-5-oxopentanoate + tRNA(Glu) + NADP(+) = L-glutamyl-tRNA(Glu) + NADPH + H(+) [RHEA:12344]
Step 2 of 2: glutamate-1-semialdehyde 2,1-aminomutase (EC 5.4.3.8). Genes: hemL (NCTC12742_01166, A0A3S4ZDD5)
  (S)-4-amino-5-oxopentanoate = 5-aminolevulinate [RHEA:14265]

Sub-pathway: coproporphyrinogen-III from 5-aminolevulinate
Step 1 of 4: porphobilinogen synthase (EC 4.2.1.24). Genes: hemB (NCTC12742_01761, A0A3S4YST5)
  2 5-aminolevulinate = porphobilinogen + 2 H2O + H(+) [RHEA:24064]
Step 2 of 4: hydroxymethylbilane synthase (EC 2.5.1.61). Genes: hemC (NCTC12742_00386, A0A448VJA7)
  4 porphobilinogen + H2O = hydroxymethylbilane + 4 NH4(+) [RHEA:13185]
Step 3 of 4: uroporphyrinogen-III synthase (EC 4.2.1.75). Genes: hemD (NCTC12742_00387, A0A448VJA5)
  hydroxymethylbilane = uroporphyrinogen III + H2O [RHEA:18965]
Step 4 of 4: uroporphyrinogen decarboxylase (EC 4.1.1.37). Genes: hemE (NCTC12742_02006, A0A448VQW3)
  uroporphyrinogen III + 4 H(+) = coproporphyrinogen III + 4 CO2 [RHEA:19865]

Sub-pathway: protoporphyrinogen-IX from coproporphyrinogen-III (AdoMet route)
Step 1 of 1: coproporphyrinogen dehydrogenase (EC 1.3.98.3). Genes: hemN_2 (NCTC12742_01645, A0A3S4ZA86)
  coproporphyrinogen III + 2 S-adenosyl-L-methionine = protoporphyrinogen IX + 2 5'-deoxyadenosine + 2 L-methionine + 2 CO2 [RHEA:15425]

Sub-pathway: protoporphyrinogen-IX from coproporphyrinogen-III (O2 route)
Step 1 of 1: coproporphyrinogen oxidase (EC 1.3.3.3). Genes: hemF (NCTC12742_00312, A0A3S4Z209)
  coproporphyrinogen III + O2 + 2 H(+) = protoporphyrinogen IX + 2 CO2 + 2 H2O [RHEA:18257]

Sub-pathway: protoporphyrin-IX from protoporphyrinogen-IX
Step 1 of 1. Genes: NCTC12742_01164 (A0A448VN99)
  protoporphyrinogen IX + 3 A = protoporphyrin IX + 3 AH2 [RHEA:62000]
